Organism: Beta vulgaris subsp. vulgaris
Source: MapMan bin assignment (MapMan store resource 534)

Genes assigned to this bin (1):
- alg63316.1

MapMan bin: Photosynthesis > photophosphorylation > photosystem II > assembly > assembly factor (PsbN)
Identifier: 1.1.1.3.19
Parent bin: Photosynthesis > photophosphorylation > photosystem II > assembly
